# Caprolactam degradation - Streptomyces poriferorum
KEGG pathway spof00930
Organism: Streptomyces poriferorum (Prokaryotes > Bacteria > Actinomycetota > Streptomyces)
Genes are placed on KEGG's reference pathway by orthology. The organism may not use every step.
Class: Metabolism > Xenobiotics biodegradation and metabolism

[Reactions]
- epsilon-Caprolactone => 6-Hydroxyhexanoic acid. epsilon-Caprolactone + H2O <=> 6-Hydroxyhexanoic acid (R03751, EC 3.1.1.17). Catalysed by gluconolactonase: P8A21_18780.
- Adipate semialdehyde => Adipate. Adipate semialdehyde + NADP+ + H2O <=> Adipate + NADPH + H+ (R05099, EC 1.2.1.4). Catalysed by NADP-dependent aldehyde dehydrogenase: P8A21_08800.
- 5-Carboxy-2-pentenoyl-CoA => (3S)-3-Hydroxyadipyl-CoA. 5-Carboxy-2-pentenoyl-CoA + H2O <=> (3S)-3-Hydroxyadipyl-CoA (R06942, EC 4.2.1.17). Catalysed by enoyl-CoA hydratase: P8A21_28020; 3-hydroxyacyl-CoA dehydrogenase / enoyl-CoA hydratase / 3-hydroxybutyryl-CoA epimerase: P8A21_35175.
- (3S)-3-Hydroxyadipyl-CoA => 3-Oxoadipyl-CoA. (3S)-3-Hydroxyadipyl-CoA + NAD+ <=> 3-Oxoadipyl-CoA + NADH + H+ (R06941, EC 1.1.1.35). Catalysed by 3-hydroxyacyl-CoA dehydrogenase / enoyl-CoA hydratase / 3-hydroxybutyryl-CoA epimerase: P8A21_35175.
